DNA replication in Cudoniella acicularis

Class: Genetic information processing. Proteins placed by automatic annotation (unreviewed entries).

Member: ribonucleoside-diphosphate reductase (EC 1.17.4.1). Genes: G7Y89_g13508 (A0A8H4VY63)
  a 2'-deoxyribonucleoside 5'-diphosphate + [thioredoxin]-disulfide + H2O = a ribonucleoside 5'-diphosphate + [thioredoxin]-dithiol [RHEA:23252]
